Pathway: Glycerophospholipid metabolism - Agrobacterium larrymoorei
KEGG pathway alf00564
Organism: Agrobacterium larrymoorei (Prokaryotes > Bacteria > Alphaproteobacteria > Agrobacterium)
Genes are placed on KEGG's reference pathway by orthology. The organism may not use every step.
Class: Metabolism > Lipid metabolism

Phosphatidylcholine (PC) biosynthesis, PE => PC (module M00091, complete in this genome)
1) Phosphatidylethanolamine => Phosphatidyl-N-methylethanolamine. S-Adenosyl-L-methionine + Phosphatidylethanolamine <=> S-Adenosyl-L-homocysteine + Phosphatidyl-N-methylethanolamine (R02056, EC 2.1.1.17). Catalysed by phosphatidylethanolamine/phosphatidyl-N-methylethanolamine N-methyltransferase: CFBP5473_18365, CFBP5473_19725.
2) Phosphatidyl-N-methylethanolamine => Phosphatidyl-N-dimethylethanolamine. S-Adenosyl-L-methionine + Phosphatidyl-N-methylethanolamine <=> S-Adenosyl-L-homocysteine + Phosphatidyl-N-dimethylethanolamine (R03424, EC 2.1.1.71). Catalysed by phosphatidylethanolamine/phosphatidyl-N-methylethanolamine N-methyltransferase: CFBP5473_18365, CFBP5473_19725.
3) Phosphatidyl-N-dimethylethanolamine => Phosphatidylcholine. S-Adenosyl-L-methionine + Phosphatidyl-N-dimethylethanolamine <=> S-Adenosyl-L-homocysteine + Phosphatidylcholine (R01320, EC 2.1.1.71). Catalysed by phosphatidylethanolamine/phosphatidyl-N-methylethanolamine N-methyltransferase: CFBP5473_18365, CFBP5473_19725.

Phosphatidylethanolamine (PE) biosynthesis, PA => PS => PE (module M00093, complete in this genome)
1) Phosphatidate => CDP-diacylglycerol. CTP + Phosphatidate <=> Diphosphate + CDP-diacylglycerol (R01799, EC 2.7.7.41). Catalysed by phosphatidate cytidylyltransferase: CFBP5473_07245.
2) CDP-diacylglycerol => Phosphatidylserine. CDP-diacylglycerol + L-Serine <=> CMP + Phosphatidylserine (R01800, EC 2.7.8.8). Catalysed by CDP-diacylglycerol---serine O-phosphatidyltransferase: pssA (CFBP5473_10095).
3) Phosphatidylserine => Phosphatidylethanolamine. Phosphatidylserine <=> Phosphatidylethanolamine + CO2 (R02055, EC 4.1.1.65). Catalysed by phosphatidylserine decarboxylase: CFBP5473_10090.

Further reactions
  1,2-Diacyl-sn-glycerol => Phosphatidate. ATP + 1,2-Diacyl-sn-glycerol <=> ADP + Phosphatidate (R02240, EC 2.7.1.107). Catalysed by diacylglycerol kinase (ATP): CFBP5473_06545.
  1,2-Diacyl-sn-glycerol => Diacylglycerylhomoserine. 1,2-Diacyl-sn-glycerol + S-Adenosyl-L-methionine <=> Diacylglycerylhomoserine + 5'-Methylthioadenosine (R09072). Catalysed by S-adenosylmethionine-diacylglycerol 3-amino-3-carboxypropyl transferase: CFBP5473_05415.
  Diacylglycerylhomoserine => Diacylglyceryl-N,N,N-trimethylhomoserine. Diacylglycerylhomoserine + 3 S-Adenosyl-L-methionine <=> Diacylglyceryl-N,N,N-trimethylhomoserine + 3 S-Adenosyl-L-homocysteine (R09073). Catalysed by S-adenosylmethionine-diacylgycerolhomoserine-N-methlytransferase: CFBP5473_05410.
  sn-Glycero-3-phosphocholine => sn-Glycerol 3-phosphate + Choline. sn-Glycero-3-phosphocholine + H2O <=> Choline + sn-Glycerol 3-phosphate (R01030, EC 3.1.4.46). Catalysed by glycerophosphoryl diester phosphodiesterase: CFBP5473_23435, CFBP5473_22290.
  sn-Glycerol 3-phosphate <=> Glycerone phosphate. sn-Glycerol 3-phosphate + NAD+ <=> Glycerone phosphate + NADH + H+ (R00842, EC 1.1.1.94). Catalysed by glycerol-3-phosphate dehydrogenase (NAD(P)+): CFBP5473_02150.
  1-Acyl-sn-glycerol 3-phosphate => Phosphatidate. Phosphatidate + CoA <=> 1-Acyl-sn-glycerol 3-phosphate + Acyl-CoA (R02241, EC 2.3.1.51). Catalysed by 1-acyl-sn-glycerol-3-phosphate acyltransferase: CFBP5473_18255.
  sn-Glycerol 3-phosphate <=> Glycerone phosphate. sn-Glycerol 3-phosphate + NADP+ <=> Glycerone phosphate + NADPH + H+ (R00844, EC 1.1.1.94). Catalysed by glycerol-3-phosphate dehydrogenase (NAD(P)+): CFBP5473_02150.
  sn-Glycerol 3-phosphate <=> Glycerone phosphate. sn-Glycerol 3-phosphate + FAD <=> Glycerone phosphate + FADH2 (R00848, EC 1.1.5.3). Catalysed by glycerol-3-phosphate dehydrogenase: CFBP5473_15550.
  sn-Glycerol 3-phosphate => 1-Acyl-sn-glycerol 3-phosphate. Acyl phosphate + sn-Glycerol 3-phosphate <=> 1-Acyl-sn-glycerol 3-phosphate + Orthophosphate (R12241, EC 2.3.1.275). Catalysed by acyl phosphate:glycerol-3-phosphate acyltransferase: plsY (CFBP5473_09040), CFBP5473_09865.
  sn-Glycero-3-phosphoethanolamine => Ethanolamine + sn-Glycerol 3-phosphate. sn-Glycero-3-phosphoethanolamine + H2O <=> Ethanolamine + sn-Glycerol 3-phosphate (R01470, EC 3.1.4.46). Catalysed by glycerophosphoryl diester phosphodiesterase: CFBP5473_23435, CFBP5473_22290.
  CDP-diacylglycerol => Phosphatidylglycerophosphate. CDP-diacylglycerol + sn-Glycerol 3-phosphate <=> CMP + Phosphatidylglycerophosphate (R01801, EC 2.7.8.5). Catalysed by CDP-diacylglycerol---glycerol-3-phosphate 3-phosphatidyltransferase: pgsA (CFBP5473_20500).
  Phosphatidylglycerol => Cardiolipin. 2 Phosphatidylglycerol <=> Cardiolipin + Glycerol (R07390, EC 2.7.8.-). Catalysed by cardiolipin synthase A/B: cls (CFBP5473_17850).
  Phosphatidylglycerol => Cardiolipin. Phosphatidylglycerol + Phosphatidylethanolamine <=> Cardiolipin + Ethanolamine (R11062, EC 2.7.8.-). Catalysed by cardiolipin synthase C: CFBP5473_08865.
  CDP-diacylglycerol => Phosphatidylcholine. CDP-diacylglycerol + Choline <=> CMP + Phosphatidylcholine (R05794, EC 2.7.8.24). Catalysed by phosphatidylcholine synthase: CFBP5473_08455.

Other genes on the map
  CFBP5473_03100: alpha/beta hydrolase [K01048; EC 3.1.1.5]

Modules complete in this genome
  Phosphatidylcholine (PC) biosynthesis, PE => PC (M00091)
  Phosphatidylethanolamine (PE) biosynthesis, PA => PS => PE (M00093)
